Pinene, camphor and geraniol degradation - Candidatus Nucleicultrix amoebiphila
KEGG pathway naf00907
Organism: Candidatus Nucleicultrix amoebiphila (Prokaryotes > Bacteria > Alphaproteobacteria > Nucleicultrix)
Genes are placed on KEGG's reference pathway by orthology. The organism may not use every step.
Class: Metabolism > Metabolism of terpenoids and polyketides

Reactions:
- 7-Methyl-3-oxo-6-octenoyl-CoA => 5-Methylhex-4-enoyl-CoA. 7-Methyl-3-oxo-6-octenoyl-CoA + CoA <=> 5-Methylhex-4-enoyl-CoA + Acetyl-CoA (R08091, EC 2.3.1.16). Catalysed by acetyl-CoA acyltransferase: GQ61_01395.
- 5-Methyl-3-oxo-4-hexenoyl-CoA => 3-Methylcrotonyl-CoA. 5-Methyl-3-oxo-4-hexenoyl-CoA + CoA <=> 3-Methylcrotonyl-CoA + Acetyl-CoA (R08095, EC 2.3.1.16). Catalysed by acetyl-CoA acyltransferase: GQ61_01395.
- Links (R)-(+)-Citronellal and Citronellate. (R)-(+)-Citronellal + NAD+ + H2O <=> Citronellate + NADH + H+ (R08087, EC 1.2.1.-). Catalysed by citronellol/citronellal dehydrogenase: GQ61_01370.
- Links (S)-(-)-Citronellal and Citronellate. (S)-(-)-Citronellal + NAD+ + H2O <=> Citronellate + NADH + H+ (R08096, EC 1.2.1.-). Catalysed by citronellol/citronellal dehydrogenase: GQ61_01370.
- Links beta-Citronellol and (R)-(+)-Citronellal. beta-Citronellol + NAD+ <=> (R)-(+)-Citronellal + NADH + H+ (R10125, EC 1.1.1.-). Catalysed by citronellol/citronellal dehydrogenase: GQ61_01370.
- Links (-)-Citronellol and (S)-(-)-Citronellal. (-)-Citronellol + NAD+ <=> (S)-(-)-Citronellal + NADH + H+ (R10126, EC 1.1.1.-). Catalysed by citronellol/citronellal dehydrogenase: GQ61_01370.
